Valine, leucine and isoleucine biosynthesis - Erythrobacter aureus
KEGG pathway err00290
Organism: Erythrobacter aureus (Prokaryotes > Bacteria > Alphaproteobacteria > Erythrobacter)
Derived from the reference map by orthology, which does not show that the pathway is active here.
Only part of this genome's gene assignments is listed here.
Class: Metabolism > Amino acid metabolism

Valine/isoleucine biosynthesis, pyruvate => valine / 2-oxobutanoate => isoleucine (module M00019, complete in this genome):
1) Pyruvate => (S)-2-Acetolactate. (S)-2-Acetolactate + CO2 <=> 2 Pyruvate (R00226, EC 2.2.1.6). Catalysed by acetolactate synthase I/II/III large subunit: DVR09_07860, ilvB (DVR09_09225); acetolactate synthase I/III small subunit: DVR09_09215.
2) (S)-2-Acetolactate <=> 3-Hydroxy-3-methyl-2-oxobutanoic acid (R05071, EC 1.1.1.86). Catalysed by ketol-acid reductoisomerase: DVR09_09210.
3) 3-Hydroxy-3-methyl-2-oxobutanoic acid <=> (R)-2,3-Dihydroxy-3-methylbutanoate. (R)-2,3-Dihydroxy-3-methylbutanoate + NADP+ <=> 3-Hydroxy-3-methyl-2-oxobutanoic acid + NADPH + H+ (R04440, EC 1.1.1.86). Catalysed by ketol-acid reductoisomerase: DVR09_09210.
- Alternative to steps 2-3: (S)-2-Acetolactate => (R)-2,3-Dihydroxy-3-methylbutanoate. (R)-2,3-Dihydroxy-3-methylbutanoate + NADP+ <=> (S)-2-Acetolactate + NADPH + H+ (R04439, EC 1.1.1.86). Catalysed by ketol-acid reductoisomerase: DVR09_09210.
4) (R)-2,3-Dihydroxy-3-methylbutanoate => 3-Methyl-2-oxobutanoic acid. (R)-2,3-Dihydroxy-3-methylbutanoate <=> 3-Methyl-2-oxobutanoic acid + H2O (R04441, EC 4.2.1.9). Catalysed by dihydroxy-acid dehydratase: DVR09_10505.
5) 3-Methyl-2-oxobutanoic acid => L-Valine. L-Valine + 2-Oxoglutarate <=> 3-Methyl-2-oxobutanoic acid + L-Glutamate (R01214, EC 2.6.1.42). Catalysed by branched-chain amino acid aminotransferase: DVR09_08210.
6) New starting compound: 2-Oxobutanoate => (S)-2-Aceto-2-hydroxybutanoate. Pyruvate + 2-Oxobutanoate <=> (S)-2-Aceto-2-hydroxybutanoate + CO2 (R08648, EC 2.2.1.6). Catalysed by acetolactate synthase I/II/III large subunit: DVR09_07860, ilvB; acetolactate synthase I/III small subunit: DVR09_09215.
7) (S)-2-Aceto-2-hydroxybutanoate <=> (R)-3-Hydroxy-3-methyl-2-oxopentanoate (R05069, EC 1.1.1.86). Catalysed by ketol-acid reductoisomerase: DVR09_09210.
8) (R)-3-Hydroxy-3-methyl-2-oxopentanoate <=> (R)-2,3-Dihydroxy-3-methylpentanoate. (R)-2,3-Dihydroxy-3-methylpentanoate + NADP+ <=> (R)-3-Hydroxy-3-methyl-2-oxopentanoate + NADPH + H+ (R05068, EC 1.1.1.86). Catalysed by ketol-acid reductoisomerase: DVR09_09210.
9) (R)-2,3-Dihydroxy-3-methylpentanoate => (S)-3-Methyl-2-oxopentanoic acid. (R)-2,3-Dihydroxy-3-methylpentanoate <=> (S)-3-Methyl-2-oxopentanoic acid + H2O (R05070, EC 4.2.1.9). Catalysed by dihydroxy-acid dehydratase: DVR09_10505.
10) (S)-3-Methyl-2-oxopentanoic acid => L-Isoleucine. L-Isoleucine + 2-Oxoglutarate <=> (S)-3-Methyl-2-oxopentanoic acid + L-Glutamate (R02199, EC 2.6.1.42). Catalysed by branched-chain amino acid aminotransferase: DVR09_08210.

Leucine biosynthesis, 2-oxoisovalerate => 2-oxoisocaproate (module M00432, complete in this genome):
1) 3-Methyl-2-oxobutanoic acid + Acetyl-CoA => alpha-Isopropylmalate. alpha-Isopropylmalate + CoA <=> Acetyl-CoA + 3-Methyl-2-oxobutanoic acid + H2O (R01213, EC 2.3.3.13). Catalysed by 2-isopropylmalate synthase: leuA (DVR09_09180).
2) alpha-Isopropylmalate <=> (2R,3S)-3-Isopropylmalate. alpha-Isopropylmalate <=> 2-Isopropylmaleate + H2O (R03968, EC 4.2.1.33). Catalysed by 3-isopropylmalate/(R)-2-methylmalate dehydratase large subunit: leuC (DVR09_13325); 3-isopropylmalate/(R)-2-methylmalate dehydratase small subunit: leuD (DVR09_13340). Then: (2R,3S)-3-Isopropylmalate <=> 2-Isopropylmaleate + H2O (R04001, EC 4.2.1.33). Catalysed by 3-isopropylmalate/(R)-2-methylmalate dehydratase large subunit: leuC; 3-isopropylmalate/(R)-2-methylmalate dehydratase small subunit: leuD.
3) (2R,3S)-3-Isopropylmalate => 4-Methyl-2-oxopentanoate. (2R,3S)-3-Isopropylmalate + NAD+ <=> (2S)-2-Isopropyl-3-oxosuccinate + NADH + H+ (R04426, EC 1.1.1.85). Catalysed by 3-isopropylmalate dehydrogenase: leuB (DVR09_12025). Then: 4-Methyl-2-oxopentanoate + CO2 <=> (2S)-2-Isopropyl-3-oxosuccinate (R01652). Non-enzymatic.

Isoleucine biosynthesis, pyruvate => 2-oxobutanoate (module M00535, partly present):
1) Pyruvate => (R)-2-Methylmalate. Reaction R07399.
2) (R)-2-Methylmalate => 2-Methylmaleate. (R)-2-Methylmalate <=> 2-Methylmaleate + H2O (R03896, EC 4.2.1.35). Catalysed by 3-isopropylmalate/(R)-2-methylmalate dehydratase large subunit: leuC; 3-isopropylmalate/(R)-2-methylmalate dehydratase small subunit: leuD.
3) 2-Methylmaleate => D-erythro-3-Methylmalate. 2-Methylmaleate + H2O <=> D-erythro-3-Methylmalate (R03898, EC 4.2.1.35). Catalysed by 3-isopropylmalate/(R)-2-methylmalate dehydratase large subunit: leuC; 3-isopropylmalate/(R)-2-methylmalate dehydratase small subunit: leuD.
4) D-erythro-3-Methylmalate => 2-Oxobutanoate. 2-Oxobutanoate + CO2 + NADH + H+ <=> D-erythro-3-Methylmalate + NAD+ (R00994, EC 1.1.1.85). Catalysed by 3-isopropylmalate dehydrogenase: leuB.

Further reactions:
- L-Threonine => 2-Oxobutanoate. L-Threonine <=> 2-Oxobutanoate + Ammonia (R00996, EC 4.3.1.19). Catalysed by threonine dehydratase: DVR09_06165, DVR09_12210.
- 3-Methyl-2-oxobutanoic acid => L-Valine. L-Valine + H2O + NAD+ <=> 3-Methyl-2-oxobutanoic acid + Ammonia + NADH + H+ (R01434, EC 1.4.1.9). Catalysed by leucine dehydrogenase: DVR09_07785.
- (S)-3-Methyl-2-oxopentanoic acid => L-Isoleucine. L-Isoleucine + NAD+ + H2O <=> (S)-3-Methyl-2-oxopentanoic acid + Ammonia + NADH + H+ (R02196, EC 1.4.1.9). Catalysed by leucine dehydrogenase: DVR09_07785.
- L-Leucine <=> 4-Methyl-2-oxopentanoate. L-Leucine + H2O + NAD+ <=> 4-Methyl-2-oxopentanoate + Ammonia + NADH + H+ (R01088, EC 1.4.1.9). Catalysed by leucine dehydrogenase: DVR09_07785.
- L-Leucine <=> 4-Methyl-2-oxopentanoate. L-Leucine + 2-Oxoglutarate <=> 4-Methyl-2-oxopentanoate + L-Glutamate (R01090, EC 2.6.1.42). Catalysed by branched-chain amino acid aminotransferase: DVR09_08210.

Modules complete in this genome:
- Valine/isoleucine biosynthesis, pyruvate => valine / 2-oxobutanoate => isoleucine (M00019)
- Isoleucine biosynthesis, threonine => 2-oxobutanoate => isoleucine (M00570)
- Leucine biosynthesis, 2-oxoisovalerate => 2-oxoisocaproate (M00432)
